NAD+ biosynthetic pathways
Rattus norvegicus pathway, WikiPathways WP3645
This pathway was inferred from Homo sapiens pathway WP3645.gpml (WP3645_r137654) with a 100.0% conversion rate.
Classified as: classic metabolic pathway; nicotinamide adenine dinucleotide biosynthesis, the salvage pathway; nicotinamide adenine dinucleotide biosynthetic pathway

NAD+ biosynthetic pathways. NAD+ levels are maintained by three independent pathways. First, the Preiss-Handler pathway uses dietary nicotinic acid and the enzyme nicotinic acid phosphoribosyltransferase (NAPRT) to generate NAMN, which is then transformed into NAAD by NAMN transferase (NMNAT). Three forms of this enzyme (NMNAT1, -2, and -3) have distinct subcellular localizations. The process is completed by the transformation of NAAD into NAD+ by NAD+ synthase (NADS). Second, the de novo synthesis pathway of NAD from tryptophan occurs through the kinurenine pathway (5). The first step in this pathway is the rate-limiting conversion of tryptophan to N-formylkinurenine (N-formylkin) by either IDO or TDO. Formylkinurenine is transformed into L-kinurenine (L-kin), 3-hydroxykinurenine, and 3-hydroxyanthranilic acid (3-HAA) and finally to ACMS. This compound can spontaneously condense and rearrange into quinolinic acid, which is transformed into NAMN, at which point it converges with the Preiss-Handler pathway. ACMS can also be decarboxylated into AMS by ACMS decarboxylase (ACMSD), leading to its oxidation into acetyl-CoA via the TCA cycle. Third, the NAD+ salvage pathway recycles the nicotinamide generated as a by-product of the enzymatic activities of NAD+-consuming enzymes: sirtuins, PARPs, and the cADPR synthases (CD38 and CD157). Initially, NAMPT recycles nicotinamide into NMN, which is then converted into NAD+ via the different NMNATs.

Proteins on this pathway have targeted assays available via the CPTAC Assay Portal.

How the pathway is wired (the order is not curated; it follows the arrows of the diagram):
1. Diet leads to Tryptophan
2. Tryptophan leads to N-Formylkin (catalysed by Ido1, Tdo2)
3. N-Formylkin leads to L-Kynurenine
4. L-Kynurenine leads to 3-HAA
5. 3-HAA leads to ACMS
6. ACMS leads to Quinolinic acid
7. ACMS is converted to AMS (catalysed by Acmsd; Rhea 16558)
8. Quinolinic acid leads to Nicotinic acid mononucleotide (catalysed by Qprt)
9. Nicotinic acid mononucleotide leads to Nicotinic acid adenine dinucleotide (catalysed by Nmnat1)
10. Nicotinic acid adenine dinucleotide leads to NAD (catalysed by Nadsyn1)
11. NAD <-> NADH
12. NAD leads to (Sirt1, Cd38, Bst1, Parp1, Sirt2, Mphosph8 (Parp4), Parp2, Tnks, Tnks2, Sirt3, Sirt4, Sirt5, Sirt6, Sirt7)
13. (Sirt1, Cd38, Bst1, Parp1, Sirt2, Mphosph8 (Parp4), Parp2, Tnks, Tnks2, Sirt3, Sirt4, Sirt5, Sirt6, Sirt7) leads to Nicotinamide
14. Nicotinamide leads to Nicotinamide mononucleotide (catalysed by Nampt)
15. Nicotinamide mononucleotide leads to NAD (catalysed by Nmnat1)
16. AMS leads to [TCA cycle]
17. Diet leads to Nicotinic acid
18. Nicotinic acid leads to Nicotinic acid mononucleotide (catalysed by Naprt)
19. Diet leads to Nicotinamide riboside
20. Nicotinamide riboside leads to Nicotinamide mononucleotide
21. Diet leads to Nicotinamide

Members (22): Sirt1, Nadsyn1, Qprt, Tdo2, Ido1, Cd38, Bst1, Nmnat1, Acmsd, Nampt, Naprt, Parp1, Sirt2, Parp4, Parp2, Tnks, Tnks2, Sirt3, Sirt4, Sirt5, Sirt6, Sirt7

Compounds: ACMS (HMDB0001330), Nicotinamide (HMDB0001406), Nicotinic acid (HMDB0001488), Tryptophan (HMDB0000929), L-Kynurenine (HMDB0000684), N-Formylkin (HMDB0001200), Nicotinic acid adenine dinucleotide (HMDB0001179), 3-HAA (HMDB0001476), Nicotinic acid mononucleotide (HMDB0001132), NADH (HMDB0001487), Nicotinamide mononucleotide (Chemspider 13553), Nicotinamide riboside (HMDB0000855), AMS (CHEBI:77634), Quinolinic acid (HMDB0000232), NAD (HMDB0000902)

Linked pathways: TCA cycle
Diagram labels: Preiss-Handler pathway; De novo biosynthesis pathway; Salvage pathway; NAD-consuming enzymes
References:
- Bogan KL et al. (2008) Nicotinic acid, nicotinamide, and nicotinamide riboside: a molecular evaluation of NAD+ precursor vitamins in human nutrition. Annu Rev Nutr. PMID 18429699
- Verdin E (2015) NAD+ in aging, metabolism, and neurodegeneration. Science. PMID 26785480